Organism: Acinetobacter higginsii. Proteins placed by automatic annotation (unreviewed entries).

Sub-pathway: L-cysteine from L-serine
Step 2 of 2: cysteine synthase (EC 2.5.1.47). Genes: F902_04369 (N9T226), F902_00479 (N9TFX5)
  O-acetyl-L-serine + hydrogen sulfide = L-cysteine + acetate [RHEA:14829]

Pathway: L-cysteine biosynthesis (amino-acid biosynthesis) in Acinetobacter higginsii.
